# Pantothenate and CoA biosynthesis - Sulfitobacter albidus
KEGG pathway sual00770
Organism: Sulfitobacter albidus (Prokaryotes > Bacteria > Alphaproteobacteria > Sulfitobacter)
Projected from a reference pathway through KEGG orthologs, so not all of it need apply to this organism.
Class: Metabolism > Metabolism of cofactors and vitamins

## Coenzyme A biosynthesis, pantothenate => CoA (module M00120, complete in this genome)
(1) Pantothenate => D-4'-Phosphopantothenate. ATP + Pantothenate <=> ADP + D-4'-Phosphopantothenate (R03018, EC 2.7.1.33). Catalysed by type III pantothenate kinase: KDD17_08215.
(2) D-4'-Phosphopantothenate => (R)-4'-Phosphopantothenoyl-L-cysteine. CTP + D-4'-Phosphopantothenate + L-Cysteine <=> CMP + Diphosphate + (R)-4'-Phosphopantothenoyl-L-cysteine (R04231, EC 6.3.2.5). Catalysed by phosphopantothenoylcysteine decarboxylase / phosphopantothenate---cysteine ligase: coaBC (KDD17_00550).
(3) (R)-4'-Phosphopantothenoyl-L-cysteine => Pantetheine 4'-phosphate. (R)-4'-Phosphopantothenoyl-L-cysteine <=> Pantetheine 4'-phosphate + CO2 (R03269, EC 4.1.1.36). Catalysed by phosphopantothenoylcysteine decarboxylase / phosphopantothenate---cysteine ligase: coaBC.
(4) Pantetheine 4'-phosphate <=> Dephospho-CoA. ATP + Pantetheine 4'-phosphate <=> Diphosphate + Dephospho-CoA (R03035, EC 2.7.7.3). Catalysed by pantetheine-phosphate adenylyltransferase: coaD (KDD17_05425).
(5) Dephospho-CoA => CoA. ATP + Dephospho-CoA <=> ADP + CoA (R00130, EC 2.7.1.24). Catalysed by dephospho-CoA kinase: coaE (KDD17_14890).

## Pyrimidine degradation, uracil => beta-alanine, thymine => 3-aminoisobutanoate (module M00046, complete in this genome)
(1) Uracil <=> 5,6-Dihydrouracil. 5,6-Dihydrouracil + NAD+ <=> Uracil + NADH + H+ (R00977, EC 1.3.1.1). Catalysed by dihydropyrimidine dehydrogenase (NAD+) subunit PreT: KDD17_00730; dihydropyrimidine dehydrogenase (NAD+) subunit PreA: preA (KDD17_00740).
(2) 5,6-Dihydrouracil => 3-Ureidopropionate. 5,6-Dihydrouracil + H2O <=> 3-Ureidopropionate (R02269, EC 3.5.2.2). Catalysed by dihydropyrimidinase: hydA (KDD17_00760).
(3) 3-Ureidopropionate => beta-Alanine. 3-Ureidopropionate + H2O <=> beta-Alanine + CO2 + Ammonia (R00905, EC 3.5.1.6). Catalysed by beta-ureidopropionase / N-carbamoyl-L-amino-acid hydrolase: KDD17_00145, KDD17_00755.
(4) New starting compound: Thymine => (R)-5,6-Dihydrothymine. (R)-5,6-Dihydrothymine + NAD+ <=> Thymine + NADH + H+ (R11026, EC 1.3.1.1). Catalysed by dihydropyrimidine dehydrogenase (NAD+) subunit PreT: KDD17_00730; dihydropyrimidine dehydrogenase (NAD+) subunit PreA: preA.
(5) (R)-5,6-Dihydrothymine => (R)-3-Ureidoisobutyrate. (R)-5,6-Dihydrothymine + H2O <=> (R)-3-Ureidoisobutyrate (R03055, EC 3.5.2.2). Catalysed by dihydropyrimidinase: hydA.
(6) (R)-3-Ureidoisobutyrate => (R)-3-Amino-2-methylpropanoate. (R)-3-Ureidoisobutyrate + H2O <=> (R)-3-Amino-2-methylpropanoate + CO2 + Ammonia (R04666, EC 3.5.1.6). Catalysed by beta-ureidopropionase / N-carbamoyl-L-amino-acid hydrolase: KDD17_00145, KDD17_00755.

## Further reactions
- 2-Dehydropantoate <=> (R)-Pantoate. (R)-Pantoate + NADP+ <=> 2-Dehydropantoate + NADPH + H+ (R02472, EC 1.1.1.169). Catalysed by 2-dehydropantoate 2-reductase: KDD17_02455, KDD17_04165.
- L-Valine <=> 3-Methyl-2-oxobutanoic acid. L-Valine + 2-Oxoglutarate <=> 3-Methyl-2-oxobutanoic acid + L-Glutamate (R01214, EC 2.6.1.42). Catalysed by branched-chain amino acid aminotransferase: KDD17_02320, KDD17_14215, KDD17_15705.
- 3-Aminopropanal => beta-Alanine. 3-Aminopropanal + NAD+ + H2O <=> beta-Alanine + NADH + H+ (R00904, EC 1.2.1.3). Catalysed by aldehyde dehydrogenase (NAD+): KDD17_00010, KDD17_02760, KDD17_04265.
- Pantetheine 4'-phosphate <=> Dephospho-CoA. Dephospho-CoA + H2O <=> Pantetheine 4'-phosphate + AMP (R03036, EC 3.6.1.9). Catalysed by nucleoside triphosphate diphosphatase: mazG (KDD17_06110).
- CoA + Apo-[acyl-carrier protein] => Acyl-carrier protein + Adenosine 3',5'-bisphosphate. CoA + Apo-[acyl-carrier protein] <=> Adenosine 3',5'-bisphosphate + Acyl-carrier protein (R01625, EC 2.7.8.7, 2.7.8.-). Catalysed by holo-[acyl-carrier protein] synthase: KDD17_12450; 4'-phosphopantetheinyl transferase: KDD17_01705.
- Pyruvate => (S)-2-Acetolactate. (S)-2-Acetolactate + CO2 <=> 2 Pyruvate (R00226, EC 2.2.1.6). Catalysed by acetolactate synthase I/II/III large subunit: KDD17_05790, KDD17_11765; acetolactate synthase I/III small subunit: ilvN (KDD17_05780).
- (S)-2-Acetolactate => (R)-2,3-Dihydroxy-3-methylbutanoate. (R)-2,3-Dihydroxy-3-methylbutanoate + NADP+ <=> (S)-2-Acetolactate + NADPH + H+ (R04439, EC 1.1.1.86). Catalysed by ketol-acid reductoisomerase: ilvC (KDD17_03955).
- Pantetheine => Pantetheine 4'-phosphate. ATP + Pantetheine <=> ADP + Pantetheine 4'-phosphate (R02971, EC 2.7.1.33). Catalysed by type III pantothenate kinase: KDD17_08215.
- N-((R)-Pantothenoyl)-L-cysteine => (R)-4'-Phosphopantothenoyl-L-cysteine. ATP + N-((R)-Pantothenoyl)-L-cysteine <=> ADP + (R)-4'-Phosphopantothenoyl-L-cysteine (R04391, EC 2.7.1.33). Catalysed by type III pantothenate kinase: KDD17_08215.

## Modules complete in this genome
- Pyrimidine degradation, uracil => beta-alanine, thymine => 3-aminoisobutanoate (M00046)
- Coenzyme A biosynthesis, pantothenate => CoA (M00120)
